Target: A6IPW7
Organism: Rattus norvegicus (translated from human by orthology)
Evidence: text mining, prediction, high-throughput screens or automatic expansion of pathway diagrams; not curated as such by hand
Identifier: A6IPW7

Text-mined or predicted regulation:
A6IPW7 induces transcription of A6IPW7 [ExTRI; PMID 10446902, 10848616, 11427738, 12606353, 16206264, 16314306, 18591936, 9232190]
A0A0G2JSI8 induces transcription of A6IPW7 [ExTRI; PMID 12081648, 16857744]
Fli1 induces transcription of A6IPW7 [ExTRI; PMID 16206264, 18591936]
Wt1 induces transcription of A6IPW7 [ExTRI, GEREDB; PMID 10022915, 12151099]
Ncor2 induces transcription of A6IPW7 [ExTRI; PMID 12771131]
Nr1h4 induces transcription of A6IPW7 [ExTRI; PMID 12660231]
Nr4a1 (Nuclear receptor subfamily 4 group A member 1) induces transcription of A6IPW7 [ExTRI; PMID 15155786]
Nr5a2 (Nuclear receptor subfamily 5 group A member 2) induces transcription of A6IPW7 [ExTRI; PMID 20937355]
Tox induces transcription of A6IPW7 [ExTRI; PMID 8961266]
Transcription factors without a cited paper, each regulates transcription of A6IPW7: A0A8I5ZMQ8, Fos, Foxa1, Tfap2c [PAZAR, DoRothEA confidence D]